Carbohydrate-active enzymes of one genome, by CAZy family (locus or protein name [GenBank protein]).
Glycoside Hydrolases (GH) in 27 proteins; GlycosylTransferases (GT) in 22 proteins; Polysaccharide Lyases (PL) in 3 proteins; Carbohydrate Esterases (CE) in 2 proteins; Carbohydrate-Binding Modules (CBM) in 2 proteins

GH2 (1): V8J38_04690 [WWT55742.1]
GH3 (1): V8J38_14565 (NagZ) [WWT54452.1]
GH10 (2): V8J38_13440 [WWT54233.1]; V8J38_10910 [WWT53763.1]
GH15 (2): V8J38_09135 (fragment) [WWT53434.1]; V8J38_15495 [WWT54634.1]
GH19 (1): V8J38_11220 [WWT53824.1]
GH23 (5): V8J38_08790 [WWT53366.1]; V8J38_11125 [WWT53805.1]; V8J38_08455 [WWT53304.1]; V8J38_14295 [WWT54398.1]; V8J38_12240 [WWT54019.1]
GH24 (1): V8J38_12740 [WWT54111.1]
GH28 (2): V8J38_04755 [WWT55755.1]; V8J38_04685 [WWT55741.1]
GH33 (1): V8J38_09395 [WWT53482.1]
GH43+CBM91 (1): V8J38_05405 [WWT55880.1]
GH65 (1): V8J38_09950 [WWT53584.1]
GH78 (1): V8J38_04695 [WWT55743.1]
GH102 (1): V8J38_01090 [WWT55063.1]
GH103 (1): V8J38_05355 [WWT55870.1]
GH105 (1): V8J38_04750 [WWT55754.1]
GH141 (1): V8J38_04700 [WWT55744.1]
GH176 (1): V8J38_13365 [WWT54221.1]
GHnc (3): V8J38_13790 [WWT54301.1]; V8J38_02745 [WWT55370.1]; V8J38_16895 [WWT56528.1]
GT2 (5): V8J38_15385 [WWT54613.1]; V8J38_08430 [WWT53299.1]; V8J38_11080 [WWT53796.1]; V8J38_10895 [WWT56459.1]; V8J38_11085 [WWT53797.1]
GT4 (4): V8J38_07435 [WWT56264.1]; V8J38_13360 [WWT54220.1]; V8J38_13675 [WWT54280.1]; V8J38_15405 [WWT54617.1]
GT9 (2): V8J38_00465 [WWT54944.1]; V8J38_14735 [WWT54485.1]
GT19 (1): V8J38_07670 (LpxB) [WWT56307.1]
GT20 (1): V8J38_15490 [WWT54633.1]
GT26 (1): V8J38_13395 [WWT54226.1]
GT28 (1): V8J38_13940 (MurG) [WWT54331.1]
GT30 (1): V8J38_05250 [WWT55849.1]
GT51 (3): V8J38_15105 (MtgA) [WWT54559.1]; V8J38_01805 [WWT55197.1]; V8J38_08470 [WWT56441.1]
GT107+GT107 (1): V8J38_14095 [WWT54359.1]
GT119 (2): V8J38_07970 (RodA) [WWT56362.1]; V8J38_13945 (FtsW) [WWT54332.1]
PL10 (2): V8J38_04835 [WWT55771.1]; V8J38_14745 (PelA) [WWT54487.1]
PL22 (1): V8J38_04765 [WWT55757.1]
CE11 (1): V8J38_13310 (LpxC) [WWT54210.1]
CE12 (1): V8J38_11505 [WWT53877.1]
CBM50+CBM50 (1): V8J38_08900 [WWT53388.1]

The entry described above is Brevundimonas olei TRM 44200.